Organism: Carex littledalei. Proteins placed by automatic annotation (unreviewed entries).

Sub-pathway: 2-oxobutanoate from L-threonine
Step 1 of 1: threonine ammonia-lyase (EC 4.3.1.19). Genes: FCM35_KLT15238 (A0A833QGK6)
  L-threonine = 2-oxobutanoate + NH4(+) [RHEA:22108]

Sub-pathway: L-isoleucine from 2-oxobutanoate
Step 1 of 4: acetolactate synthase (EC 2.2.1.6). Genes: FCM35_KLT12360 (A0A833QQL9), FCM35_KLT17748 (A0A833RJT0)
  2 pyruvate + H(+) = (2S)-2-acetolactate + CO2 [RHEA:25249]
Step 2 of 4: ketol-acid reductoisomerase (NADP(+)) (EC 1.1.1.86); ketol-acid reductoisomerase [NAD(P)(+)] (EC 1.1.1.383). Genes: FCM35_KLT21572 (A0A833R8F4), FCM35_KLT15348 (A0A833RHF7)
  (2R)-2,3-dihydroxy-3-methylbutanoate + NADP(+) = (2S)-2-acetolactate + NADPH + H(+) [RHEA:22068]
  (2R,3R)-2,3-dihydroxy-3-methylpentanoate + NADP(+) = (S)-2-ethyl-2-hydroxy-3-oxobutanoate + NADPH + H(+) [RHEA:13493]

Not placed at a step:
Other members. Genes: FCM35_KLT11472 (A0A833QGJ6)

Pathway: L-isoleucine biosynthesis (amino-acid biosynthesis) in Carex littledalei.
